fatty acid beta-oxidation V (unsaturated, odd number, di-isomerase-dependent)

Organism: Cajanus Cajan
Source: PigeonpeaCyc enzyme list, placed on PMN pathways by enzyme name (computationally predicted pathway/genome database)

Identifier: PWY-6837
Pathway class: Fatty Acid Degradation
Linked pathways: a (2E)-2-enoyl-CoA -> fatty acid β-oxidation (peroxisome); a (5Z)-alkan-5-enoyl-CoA -> fatty acid β-oxidation (peroxisome)
Evidence in the reference record: computational

Summary (from the reference record of this pathway):
This is an alternative degradation route of fatty acids with cis-double bonds on odd-number carbons, for example, oleate, that was proposed after the identification of a delta3,5-delta2,4-dienoyl-CoA isomerase from yeast [PMID 10455114]. The physiological role of the yeast DCI1 however remains unclear since yeast mutants with a deletion in DCI1 showed no deficiency in utilization of oleate [PMID 10455114]. Later, this pathway was thought to be present in Arabidopsis based on the identification of the Arabidopsis DCI1 [PMID 16040662, 17434787]. No genetics data are available for the Arabidopsis DCI1 thus its physiological role in fatty acid degradation is still unclear. In this pathway, unsaturated fatty acids with cis-double bonds on odd-number carbons (i.e. a double bond on the 9th position in the case of oleate) are converted to cis-5-enoyl-CoA after two rounds of core beta oxidation cycle. Instead of continuing for another round of core beta-oxidation cycle which would yield cis-3-enoyl-CoA to enter fatty acid β-oxidation III (unsaturated, odd number), cis-5-enoyl-CoA once being oxidized to trans-2,cis-5-dienoyl-CoA exits the core beta oxidation. It is converted to trans-3,cis-5-dienoyl-CoA by delta3,delta2-enoyl-CoA isomerase. Trans-3,cis-5-dienoyl-CoA is then converted by the di-isomerase delta3,5-delta2,4-dienoyl-CoA isomerase to trans-2,trans-4-dienoyl-CoA. The latter is further converted to trans-3-enoyl-CoA by 2,4-dienoyl-CoA reductase. Finally, trans-3-enoyl-CoA is converted to trans-2-enoyl-CoA to reenter core beta oxidation for complete degradation.

Reactions in order:
1. a (5Z)-alkan-5-enoyl-CoA + dioxygen => a (2E,5Z)-alka-2,5-dienoyl-CoA + hydrogen peroxide (EC 1.3.3.6; RXN-12518)
   enzyme: fatty-acyl coenzyme A oxidase, encoded by CAJAN_13062.1, CAJAN_01595.1
2. a (2E,5Z)-alka-2,5-dienoyl-CoA <=> a (3E,5Z)-alka-3,5-dienoyl-CoA (EC 5.3.3.8; RXN-12519)
   no enzyme is linked to this step in the database
3. a (3E,5Z)-alka-3,5-dienoyl-CoA => a (2E,4E)-2,4-dienoyl-CoA (EC 5.3.3.21; RXN-12520)
   no enzyme is linked to this step in the database
4. a (2E,4E)-2,4-dienoyl-CoA + NADPH => a (3E)-3-enoyl-CoA + NADP+ (EC 1.3.1.34; RXN-12521)
   no enzyme is linked to this step in the database
5. a (3E)-3-enoyl-CoA <=> a (2E)-2-enoyl-CoA (EC 5.3.3.8; RXN-7836)
   enzyme: enoyl-CoA isomerase, encoded by CAJAN_08380.1, CAJAN_12893.1, CAJAN_25870.1, CAJAN_22791.1, CAJAN_17023.1, CAJAN_04299.1, CAJAN_04300.1

Genes (9): CAJAN_13062.1, CAJAN_01595.1, CAJAN_08380.1, CAJAN_12893.1, CAJAN_25870.1, CAJAN_22791.1, CAJAN_17023.1, CAJAN_04299.1, CAJAN_04300.1
